One subsystem of 2583452.3 (emmamglass/ProbioticsAndWomensHealth), a genome-scale metabolic model of Amedibacterium intestinale: 13 reactions and 22 genes.
The model file names no subsystems; reactions are grouped by the subsystem or pathway that their identifiers have in BiGG, VMH, KEGG or MetaCyc, so a group may be only a fragment of its pathway.
Gene identifiers with a prefix, such as min:Minf_1758, appear to be sequence matches in KEGG and can belong to other species.

- H2O + NAD + L-Alanine <-> NADH + NH3 + Pyruvate + H+ in the cytosol. L-Alanine:NAD+ oxidoreductase (deaminating) (EC 1.4.1.1), encoded by min:Minf_1758 or avc:NCTC10951_01568.
- L-Argininosuccinate <-> L-Arginine + Fumarate in the cytosol. 2-(Nomega-L-arginino)succinate arginine-lyase (fumarate-forming) (EC 4.3.2.1), encoded by cbol:CGC65_22565.
- L-Aspartate <-> NH3 + Fumarate in the cytosol. L-Aspartate ammonia-lyase (EC 3.5.1.38, 4.3.1.1), encoded by nev:NTE_00759.
- 2 H2O + NADP + 1-Pyrroline-5-carboxylate <-> NADPH + L-Glutamate + H+ in the cytosol. (S)-1-Pyrroline-5-Carboxylate:Nadp+ Oxidoreductase (EC 1.5.1.12), no gene assigned.
- D-fructose-6-phosphate + L-Glutamine <-> D-Glucosamine phosphate + L-Glutamate in the cytosol. Glucosamine--Fructose-6-Phosphate Aminotransferase (Isomerizing) (EC 2.6.1.16), encoded by mas:Mahau_0167 or absi:A9CBEGH2_16680.
- NADP + 2 L-Glutamate <-> NADPH + 2-Oxoglutarate + L-Glutamine + H+ in the cytosol. GOGAT (EC 1.4.1.13), encoded by fgo:C4N16_06300 or aarg:Aargi30884_05840 or str:Sterm_0793.
- H2O + NADP + L-Glutamate <-> NADPH + NH3 + 2-Oxoglutarate + H+ in the cytosol. Glutamate Dehydrogenase 2 (EC 1.4.1.3, 1.4.1.4), encoded by fgo:C4N16_06300 or aarg:Aargi30884_02580 or aarg:Aargi30884_05840 or str:Sterm_0793.
- H2O + L-Glutamine -> NH3 + L-Glutamate in the cytosol. GLUN (EC 3.5.1.2, 3.5.1.38, 6.3.5.4), encoded by absi:A9CBEGH2_10720 or taa:NMY3_02481 or absi:A9CBEGH2_10710 or haxi:HAALTHF_04080n.
- ATP + NH3 + L-Glutamate -> ADP + Phosphate + L-Glutamine + H+ in the cytosol. Glutamate-Ammonia Ligase (EC 6.3.1.2), encoded by aarg:Aargi30884_10610.
- H2O + ATP + L-Aspartate + L-Glutamine -> PPi + AMP + L-Glutamate + 2 H+ + L-Asparagine in the cytosol. AS (EC 6.3.5.4), encoded by absi:A9CBEGH2_10100 or absi:A9CBEGH2_08300.
- L-Asparagine + H2O -> NH3 + L-Aspartate in the cytosol. ASNN (EC 3.5.1.1, 3.5.1.38), encoded by aarg:Aargi30884_29030 or frc:KX01_641 or tac:Ta0338.
- ATP + NH3 + L-Aspartate -> PPi + AMP + 2 H+ + L-Asparagine in the cytosol. L-Aspartate:ammonia ligase (AMP-forming) (EC 6.3.1.1, 6.3.5.4), encoded by aarg:Aargi30884_02530.
- L-Aspartate <-> D-Aspartate in the cytosol. Aspartate Racemase (EC 5.1.1.13), encoded by aarg:Aargi30884_14030.

Subsystem: Alanine, aspartate and glutamate metabolism